Pathway: Plant-pathogen interaction - Jatropha curcas (Barbados nut)
KEGG pathway jcu04626
Organism: Jatropha curcas (Barbados nut) (Eukaryotes > Plants > Eudicots > Spurge family)
Genes are placed on KEGG's reference pathway by orthology. The organism may not use every step.
Class: Organismal Systems > Environmental adaptation

[Interactions and regulation (reference wiring, genes placed by orthology)]
- FLS2 binds 105640356 [BAK1] and CNGC7 group (CNGC7, CNGC1, CNGC16, DND1, CNBT1, CNGC15, CNGC4, 105637324 [CNGC], 105633520 [CNGC], 105639137 [CNGC], 105644188 [CNGC], 105641865 [CNGC], 105642224 [CNGC], 105642860 [CNGC]).
- Calcium cation activates CAM6 group (CAM6, CML30, CML11, CML41, AGD11, 105630949 [CALM], 105644079 [CALM], 105638771 [CALM], 105643554 [CALM], 105649925 [CALM], 105640022 [CALM], 105640767 [CALM], 105638880 [CALM], 105635689 [CML], 105637301 [CML], 105635140 [CML], 105628386 [CML], 105633738 [CML], 105632789 [CML], 105633181 [CML], 105632449 [CML], 105634117 [CML], 105639695 [CML], 105639702 [CML], 105649061 [CML], 105650626 [CML], 105641945 [CML], 105638574 [CML], 105638576 [CML], 105641184 [CML], 105639007 [CML], 105640213 [CML], 105645070 [CML], 105645269 [CML], 105645958 [CML]), CPK20 group (CPK20, CPK29, CPK24, CDPK2, CPK33, CPK13, CDPK9, CDPK1, CPK26, CDPK6, 105635891 [CPK], 105629011 [CPK], 105628970 [CPK], 105645212 [CPK], 105641906 [CPK], 105649337 [CPK], 105644235 [CPK], 105639677 [CPK], 105643896 [CPK], 105634224 [CPK], 105642793 [CPK], 105648926 [CPK]) and RBOHB group (RBOHB, 105645103 [RBOH], 105648686 [RBOH], 105638012 [RBOH], 105645739 [RBOH], 119369945 [RBOH]).
- Calcium cation indirectly activates 105642944 [MPK4]/105645542 [MPK4] and MPK3/105636677 [MPK6].
- CPK20 group activates RBOHB group by phosphorylation.
- CAM6 group activates NOA1.
- 105642944 [MPK4]/105645542 [MPK4] indirectly activates WRKY07/WRKY33.
- MPK3/105636677 [MPK6] indirectly activates WRKY22/105646044 [WRKY29].
- FLS2 activates MEKK1.
- MEKK1 indirectly activates 105642944 [MPK4]/105645542 [MPK4].
- MEKK1 activates MKK6 and 105643741 [MKK4_5] by phosphorylation.
- 105643741 [MKK4_5] activates MPK3/105636677 [MPK6] by phosphorylation.
- MKK6 activates 105642944 [MPK4]/105645542 [MPK4] by phosphorylation.
- MKK6 indirectly activates MPK3/105636677 [MPK6].
- 105633153 [RIN4]/105650085 [RIN4] binds RPM1 group (RPM1, 105631730 [RPM1], 105641531 [RPM1], 105640738 [RPM1]).
- RPM1 group indirectly activates the complex of CR88 group (CR88, HSP89.1, 105639131 [HSP90A], 105648415 [HSP90A], 105645758 [HSP90A]) + 105648401 [SUGT1]/105645745 [SUGT1] + PBS2.
- 105633153 [RIN4]/105650085 [RIN4] activates RPS2 group (RPS2, 105634805 [RPS2], 105629756 [RPS2], 105628527 [RPS2], 105628531 [RPS2], 105632811 [RPS2]) by dissociation.
- RPS2 group indirectly activates the complex of CR88 group + 105648401 [SUGT1]/105645745 [SUGT1] + PBS2.

[Genes]
- CPK20 (105635771): calcium-dependent protein kinase 20 [K13412; EC 2.7.11.1]
- 105635891: calcium-dependent protein kinase 26 [K13412; EC 2.7.11.1]
- CPK29 (105635292): calcium-dependent protein kinase 29 [K13412; EC 2.7.11.1]
- 105629011: calcium-dependent protein kinase 28 [K13412; EC 2.7.11.1]
- CPK24 (105629394): calcium-dependent protein kinase 24 [K13412; EC 2.7.11.1]
- CDPK2 (105628897): calcium-dependent protein kinase 11 [K13412; EC 2.7.11.1]
- CPK33 (105632961): calcium-dependent protein kinase 33 [K13412; EC 2.7.11.1]
- CPK13 (105646583): calcium-dependent protein kinase 13 [K13412; EC 2.7.11.1]
- 105628970: calcium-dependent protein kinase 34 [K13412; EC 2.7.11.1]
- CDPK9 (105647015): calcium-dependent protein kinase SK5 [K13412; EC 2.7.11.1]
- CDPK1 (105640481): calcium-dependent protein kinase 10 [K13412; EC 2.7.11.1]
- 105645212: calcium-dependent protein kinase 32 [K13412; EC 2.7.11.1]
- 105641906: calcium-dependent protein kinase 1 [K13412; EC 2.7.11.1]
- 105649337: calcium-dependent protein kinase 21 [K13412; EC 2.7.11.1]
- CPK26 (105635427): calcium-dependent protein kinase 26 [K13412; EC 2.7.11.1]
- CDPK6 (105645731): calcium-dependent protein kinase 1 [K13412; EC 2.7.11.1]
- 105644235: calcium and calcium/calmodulin-dependent serine/threonine-protein kinase [K13412; EC 2.7.11.1]
- 105639677: CDPK-related kinase 5 [K13412; EC 2.7.11.1]
- 105643896: CDPK-related kinase 1 [K13412; EC 2.7.11.1]
- 105634224: CDPK-related kinase 5 isoform X1 [K13412; EC 2.7.11.1]
- 105642793: CDPK-related kinase 3 [K13412; EC 2.7.11.1]
- 105648926: CDPK-related kinase 4 isoform X1 [K13412; EC 2.7.11.1]
- 105645103: respiratory burst oxidase homolog protein A [K13447; EC 1.6.3.-, 1.11.1.-]
- 105648686: respiratory burst oxidase homolog protein C [K13447; EC 1.6.3.-, 1.11.1.-]
- RBOHB (105647508): respiratory burst oxidase homolog protein B [K13447; EC 1.6.3.-, 1.11.1.-]
- 105638012: respiratory burst oxidase homolog protein E isoform X1 [K13447; EC 1.6.3.-, 1.11.1.-]
- 105645739: respiratory burst oxidase homolog protein A [K13447; EC 1.6.3.-, 1.11.1.-]
- 119369945: respiratory burst oxidase homolog protein A-like [K13447; EC 1.6.3.-, 1.11.1.-]
- 105638300: cyclic nucleotide-gated ion channel 17 [K27629]
- 105637324: probable cyclic nucleotide-gated ion channel 20, chloroplastic isoform X1 [K05391]
- CNGC7 (105630307): putative cyclic nucleotide-gated ion channel 7 isoform X1 [K05391]
- 105633520: probable cyclic nucleotide-gated ion channel 5 [K05391]
- CNGC1 (105648346): cyclic nucleotide-gated ion channel 1 isoform X1 [K05391]
- CNGC16 (105640405): probable cyclic nucleotide-gated ion channel 16 [K05391]
- 105639137: cyclic nucleotide-gated ion channel 1 isoform X1 [K05391]
- DND1 (105644124): cyclic nucleotide-gated ion channel 2 [K05391]
- 105644188: cyclic nucleotide-gated ion channel 2 [K05391]
- CNBT1 (105639672): probable cyclic nucleotide-gated ion channel 20, chloroplastic [K05391]
- 105641865: cyclic nucleotide-gated ion channel 18 [K05391]
- CNGC15 (105628073): protein CNGC15b isoform X2 [K05391]
- 105642224: protein CNGC15b [K05391]
- 105642860: cyclic nucleotide-gated ion channel 1 [K05391]
- CNGC4 (105632820): cyclic nucleotide-gated ion channel 4 [K05391]
- CAM6 (105636126): calmodulin-7 [K02183]
- 105630949: probable calcium-binding protein CML45 [K02183]
- 105644079: probable calcium-binding protein CML46 [K02183]
- 105638771: probable calcium-binding protein CML46 [K02183]
- 105643554: calcium-binding protein CP1 [K02183]
- 105649925: calmodulin [K02183]
- 105640022: calmodulin-7 [K02183]
- 105640767: probable calcium-binding protein CML46 [K02183]
- 105638880: probable calcium-binding protein CML29 [K02183]
- 105635689: probable calcium-binding protein CML21 [K13448]
- 105637301: probable calcium-binding protein CML48 [K13448]
- 105635140: calcium-binding protein CML38 [K13448]
- CML30 (105629841): calmodulin-like protein 30 [K13448]
- 105628386: calmodulin-like protein 3 [K13448]
- CML11 (105632058): calmodulin-like protein 11 [K13448]
- 105633738: probable calcium-binding protein CML41 [K13448]
- 105632789: putative calcium-binding protein CML19 [K13448]
- 105633181: probable calcium-binding protein CML22 isoform X2 [K13448]
- 105632449: probable calcium-binding protein CML18 [K13448]
- 105634117: probable calcium-binding protein CML25 [K13448]
- 105639695: calmodulin-like protein 30 [K13448]
- 105639702: caltractin [K13448]
- 105649061: calcium-binding protein CML42 [K13448]
- 105650626: probable calcium-binding protein CML15 [K13448]
- 105641945: probable calcium-binding protein CML15 [K13448]
- 105638574: polcalcin Che a 3 [K13448]
- 105638576: probable calcium-binding protein CML23 [K13448]
- 105641184: probable calcium-binding protein CML11 [K13448]
- 105639007: probable calcium-binding protein CML44 [K13448]
- 105640213: calcium-binding protein CML38 [K13448]
- 105645070: probable calcium-binding protein CML35 [K13448]
- 105645269: calcium-binding protein CBP [K13448]
- CML41 (105639605): probable calcium-binding protein CML41 [K13448]
- 105645958: probable calcium-binding protein CML13 [K13448]
- AGD11 (110010546): calmodulin-like protein 3 [K13448]
- NOA1 (105648618): NO-associated protein 1, chloroplastic/mitochondrial [K13427]
- 105642944: mitogen-activated protein kinase homolog MMK2 [K20600; EC 2.7.11.24]
- 105645542: mitogen-activated protein kinase 4 isoform X1 [K20600; EC 2.7.11.24]
- FLS2 (105633968): LRR receptor-like serine/threonine-protein kinase FLS2 [K13420; EC 2.7.11.1]
- 105640356: BRASSINOSTEROID INSENSITIVE 1-associated receptor kinase 1 isoform X1 [K13416; EC 2.7.10.1, 2.7.11.1]
- 105650037: elongation factor Tu, mitochondrial [K02358]
- RABE1B (105640299): elongation factor Tu, chloroplastic [K02358]
- MEKK1 (105638877): mitogen-activated protein kinase kinase kinase 1 [K13414; EC 2.7.11.25]
- MKK6 (105637830): mitogen-activated protein kinase kinase 6 [K04368; EC 2.7.12.2]
- 105643741: mitogen-activated protein kinase kinase 5 [K13413; EC 2.7.12.2]
- MPK3 (105628161): mitogen-activated protein kinase 3 [K20536; EC 2.7.11.24]
- 105636677: mitogen-activated protein kinase homolog NTF4 [K14512; EC 2.7.11.24]
- WRKY07 (105640984): WRKY transcription factor WRKY24 isoform X1 [K13424]
- WRKY33 (105648078): probable WRKY transcription factor 33 [K13424]
- WRKY22 (105642926): WRKY transcription factor 22 [K13425]
- 105646044: probable WRKY transcription factor 27 isoform X2 [K13426]
- NHO1 (105634817): glycerol kinase [K00864; EC 2.7.1.30]
- 105635973: pathogenesis-related protein 1 [K13449]
- 105635976: pathogenesis-related protein 1 [K13449]
- 105635977: basic form of pathogenesis-related protein 1-like [K13449]
- 105634505: pathogenesis-related protein 1 [K13449]
- 105634506: pathogenesis-related protein 1 [K13449]
- 105634507: LOW QUALITY PROTEIN: pathogenesis-related protein 1 [K13449]
- 105634508: pathogenesis-related protein 1 [K13449]
- 105634509: pathogenesis-related protein 1 [K13449]
- 105634523: pathogenesis-related protein 1-like [K13449]
- 110008659: basic form of pathogenesis-related protein 1 [K13449]
- 105634502: pathogenesis-related protein 1 [K13449]
- 105634520: pathogenesis-related protein 1 [K13449]
- 105649611: pathogenesis-related genes transcriptional activator PTI5 [K13433]
- 105638678: pathogenesis-related genes transcriptional activator PTI6 [K13434]
- 105629271: PTI1-like tyrosine-protein kinase 1 isoform X1 [K13436; EC 2.7.11.1]
- 105642685: pto-interacting protein 1 [K13436; EC 2.7.11.1]
- 105633153: RPM1-interacting protein 4 isoform X1 [K13456]
- 105650085: RPM1-interacting protein 4-like [K13456]
- 105631730: disease resistance protein RPM1 [K13457]
- RPM1 (105637963): disease resistance protein RPM1 isoform X1 [K13457]
- 105641531: disease resistance protein RPM1 [K13457]
- 105640738: disease resistance protein RPM1 [K13457]
- PBS2 (105648562): cysteine and histidine-rich domain-containing protein RAR1 [K13458]
- 105648401: protein SGT1 homolog isoform X2 [K12795]
- 105645745: protein SGT1 homolog A [K12795]
- CR88 (105640694): heat shock protein 90-5, chloroplastic [K09487]
- HSP89.1 (105641490): heat shock protein 90-6, mitochondrial [K09487]
- 105639131: heat shock cognate protein 80 isoform X1 [K04079]
- 105648415: heat shock protein 83 [K04079]
- 105645758: heat shock protein 83 [K04079]
- RPS2 (105637910): disease resistance protein RPS2 [K13459]
- 105634805: disease resistance protein SUMM2 isoform X1 [K13459]
- 105629756: disease resistance protein RPS2 [K13459]
- 105628527: LOW QUALITY PROTEIN: probable disease resistance protein At1g12290 [K13459]
- 105628531: LOW QUALITY PROTEIN: disease resistance protein SUMM2 [K13459]
- 105632811: probable disease resistance protein At4g27220 [K13459]
- PBS1 (105644862): serine/threonine-protein kinase PBS1 [K13430; EC 2.7.11.1]
- CDG1 (105630367): serine/threonine-protein kinase PBS1 [K13430; EC 2.7.11.1]
- 105640449: protein EDS1L [K18875]
- 105630111: probable cysteine protease RD19B [K01373; EC 3.4.22.41]
- 105633872: probable cysteine protease RD19C [K01373; EC 3.4.22.41]
- 105641112: probable cysteine protease RD19D [K01373; EC 3.4.22.41]
- 105634862: 3-ketoacyl-CoA synthase 19 [K15397; EC 2.3.1.199]
- 105628194: 3-ketoacyl-CoA synthase 12 [K15397; EC 2.3.1.199]
- 105632070: 3-ketoacyl-CoA synthase 11 [K15397; EC 2.3.1.199]
- 105632222: 3-ketoacyl-CoA synthase 20 [K15397; EC 2.3.1.199]
- 105632383: 3-ketoacyl-CoA synthase 4 [K15397; EC 2.3.1.199]
- KCS4 (105633800): 3-ketoacyl-CoA synthase 4 [K15397; EC 2.3.1.199]
- 105648863: 3-ketoacyl-CoA synthase 5 [K15397; EC 2.3.1.199]
- KCS6 (105642024): 3-ketoacyl-CoA synthase 6 [K15397; EC 2.3.1.199]
- 105639303: 3-ketoacyl-CoA synthase 11 [K15397; EC 2.3.1.199]
- KCS10 (105638055): 3-ketoacyl-CoA synthase 10 [K15397; EC 2.3.1.199]
- KCS1 (105642784): 3-ketoacyl-CoA synthase 1 [K15397; EC 2.3.1.199]
- ZAP1 (105641484): WRKY transcription factor 1 isoform X1 [K18834]
- 105641847: probable WRKY transcription factor 2 isoform X1 [K18835]
- 105644873: probable WRKY transcription factor 34 isoform X2 [K18835]
- 105644937: receptor-like protein EIX2 [K13466]
- CERK1 (105640837): lysM domain receptor-like kinase 3 isoform X3 [K13429]
- 105649299: lysM domain receptor-like kinase 3 [K13429]
